Organism: Paucihalobacter ruber. Proteins placed by automatic annotation (unreviewed entries).

Member: 6-carboxytetrahydropterin synthase (EC 4.1.2.50). Genes: FJ651_04730 (A0A506PM91), FJ651_00875 (A0A506PP62)
  7,8-dihydroneopterin 3'-triphosphate + H2O = 6-carboxy-5,6,7,8-tetrahydropterin + triphosphate + acetaldehyde + 2 H(+) [RHEA:27966]
Member: 7-carboxy-7-deazaguanine synthase (EC 4.3.99.3). Genes: queE (FJ651_08145, A0A506PLW2)
  6-carboxy-5,6,7,8-tetrahydropterin + H(+) = 7-carboxy-7-carbaguanine + NH4(+) [RHEA:27974]

Pathway: 7-cyano-7-deazaguanine biosynthesis (purine metabolism) in Paucihalobacter ruber.
